A KEGG organism pathway
Organism: Methanococcus maripaludis OS7 (Prokaryotes > Archaea > Methanobacteriota > Methanococcus)
Genes are placed on KEGG's reference pathway by orthology. The organism may not use every step.

## Reactions
D-Ribose 5-phosphate + D-Glyceraldehyde 3-phosphate + L-Glutamine => Pyridoxal phosphate. D-Ribose 5-phosphate + D-Glyceraldehyde 3-phosphate + L-Glutamine <=> Pyridoxal phosphate + L-Glutamate + 3 H2O + Orthophosphate (R10089, EC 4.3.3.6). Catalysed by pyridoxal 5'-phosphate synthase pdxS subunit: MMOS7_01330; pyridoxal 5'-phosphate synthase pdxT subunit: pdxT (MMOS7_17690).
O-Phospho-4-hydroxy-L-threonine => 4-Hydroxy-L-threonine. O-Phospho-4-hydroxy-L-threonine + H2O <=> 4-Hydroxy-L-threonine + Orthophosphate (R05086, EC 4.2.3.1). Catalysed by threonine synthase: thrC (MMOS7_01660).

Name of this pathway: Vitamin B6 metabolism - Methanococcus maripaludis OS7
KEGG pathway mmao00750
Class: Metabolism > Metabolism of cofactors and vitamins

## Modules complete in this genome
Pyridoxal phosphate biosynthesis, R5P + glyceraldehyde-3P + glutamine => pyridoxal-P (M00916)
